Fe-Mo cofactor biosynthesis in Kitasatospora atroaurantiaca

Class: Cofactor biosynthesis. Proteins placed by automatic annotation (unreviewed entries).

Other members. Genes: FB465_3962 (A0A561ETB6)
